One subsystem of EMBL GEMs Mycobacterium fragae DSM 45731, a genome-scale metabolic model of Mycobacterium fragae DSM 45731: 3 reactions and 3 genes.
The model file names no subsystems; reactions are grouped by the subsystem or pathway that their identifiers have in BiGG, VMH, KEGG or MetaCyc, so a group may be only a fragment of its pathway.

reaction | equation | compartment | EC | gene rule | PMID
4 carboxy 2 hydroxymuconate 6 semialdehyde dehydrogenase | H2O + NAD+ + 2-Hydroxy-5-carboxymethylmuconate-Semialdehyde => 2 H+ + NADH + 5-Carboxymethyl-2-hydroxymuconate | cytosol | 1.2.1.60 | - | -
2-hydroxyhepta-2,4-diene-1,7-dioate isomerase | 2-Hydroxyhepta-2-4-dienedioate <=> 2-Oxohept-3-ene-1,7-dioate | cytosol | - | WP_085193162.1 or WP_085195681.1 | -
2-oxo-hept-3-ene-1,7-dioate hydratase | H2O + 2-Oxohept-3-ene-1,7-dioate => 2,4-Dihydroxyhept-2-enedioate | cytosol | 4.2.1.- | WP_085198757.1 | -

Genes: WP_085193162.1, WP_085195681.1, WP_085198757.1

Subsystem: Tyrosine metabolism